LPS O-antigen biosynthesis in Terasakiispira papahanaumokuakeensis

Class: Bacterial outer membrane biogenesis. Proteins placed by automatic annotation (unreviewed entries).

Member: dTDP-4-dehydrorhamnose reductase (EC 1.1.1.133). Genes: BFW38_16135 (A0A1E2VCV5)
  dTDP-beta-L-rhamnose + NADP(+) = dTDP-4-dehydro-beta-L-rhamnose + NADPH + H(+) [RHEA:21796]
